Organism: Nocardia speluncae. Proteins placed by automatic annotation (unreviewed entries).

Sub-pathway: dUMP from dCTP
Step 1 of 1: dCTP deaminase (dUMP-forming) (EC 3.5.4.30). Genes: dcd (HGA13_31780, A0A846XT05)
  dCTP + 2 H2O = dUMP + NH4(+) + diphosphate [RHEA:19205]

Sub-pathway: dUMP from dCTP (dUTP route)
Step 2 of 2: dUTP diphosphatase (EC 3.6.1.23). Genes: dut (HGA13_07105, A0A846XA53)
  dUTP + H2O = dUMP + diphosphate + H(+) [RHEA:10248]

Pathway: dUMP biosynthesis (pyrimidine metabolism) in Nocardia speluncae.
